176090.4 (emmamglass/ProbioticsAndWomensHealth): Glycerophospholipid metabolism
Organism: Streptococcus sinensis
11 reactions and 9 genes.
The model file names no subsystems; reactions are grouped by the subsystem or pathway that their identifiers have in BiGG, VMH, KEGG or MetaCyc, so a group may be only a fragment of its pathway.
Gene identifiers with a prefix, such as ssa:SSA_0325, appear to be sequence matches in KEGG and can belong to other species.

reaction | equation | compartment | EC | gene rule | PMID
rxn29959_c: Glycerophosphodiester phosphodiesterase (Glycerophosphoethanolamine) | Glycerophosphoethanolamine + H2O => Aminoethanol + H+ + Glycerol-3-phosphate | cytosol | 3.1.4.2, 3.1.4.46 | ssa:SSA_0325 | -
rxn06045_c: CDPdiacylglycerol:sn-glycerol-3-phosphate 3-phosphatidyltransferase | CDP-diacylglycerol + Glycerol-3-phosphate <=> Phosphatidylglycerophosphate + CMP + H+ | cytosol | 2.7.8.5 | soi:I872_10625 or hru:Halru_2656 | -
rxn06080_c: Phosphatidylglycerophosphate phosphohydrolase | H2O + Phosphatidylglycerophosphate <=> Phosphate + Phosphatidylglycerol | cytosol | 3.1.3.27 | sagm:BSA_17730 | -
rxn07267_c: cardiolipin synthase | 2 Phosphatidylglycerol <=> Cardiolipin + Glycerol | cytosol | 2.7.8.- | soi:I872_09880 | -
rxn37873_c: 1.1.1.8-RXN | NAD + Glycerol-3-phosphate <=> NADH + H+ + Glycerone-phosphate | cytosol | 1.1.1.8, 1.1.1.94 | soi:I872_09550 | -
rxn31786_c: Glycerol-3-Phosphate Dehydrogenase (Nad(P)+)-(Nadp) | NADP + Glycerol-3-phosphate <=> NADPH + H+ + Glycerone-phosphate | cytosol | 1.1.1.94 | soi:I872_09550 | -
rxn00621_c: CTP:sn-glycerol-3-phosphate cytidylyltransferase | CTP + Glycerol-3-phosphate <=> PPi + CDPglycerol | cytosol | 2.7.7.39 | - | -
rxn33398_c: Sn-Glycero-3-Phosphocholine Glycerophosphohydrolase | Glycerophosphocholine + H2O => Choline + H+ + Glycerol-3-phosphate | cytosol | 3.1.4.2, 3.1.4.46 | ssa:SSA_0325 | -
rxn06090_c: Phsophatidyl-L-serine carboxy-lyase | H+ + ps_BS <=> Phosphatidylethanolamine + CO2 | cytosol | 4.1.1.65 | sgo:SGO_0938 | -
rxn25970_c: CDP-2,3-di-O-geranylgeranyl-sn-glycerol synthase | 2,3-Bis-O-(geranylgeranyl)glycerol 1-phosphate + CTP <=> CDP-2,3-bis-O-(geranylgeranyl)-sn-glycerol + PPi | cytosol | 2.7.7.67 | sgo:SGO_0935 | -
rxn06043_c: CTP:phosphatidate cytidyltransferase | CTP + 1,2-diacyl-sn-glycerol 3-phosphate <=> PPi + CDP-diacylglycerol | cytosol | 2.7.7.41 | ssa:SSA_2072 | -